Organism: Brachypodium distachyon
Source: MapMan bin assignment (PLAZA 5.0)

Genes assigned to this bin (1):
- LOC100838821 (nuclear/nucleolar GTPase 2)

MapMan bin: Protein biosynthesis > ribosome biogenesis > large ribosomal subunit (LSU) > LSU processome > pre-60S ribosomal subunit nuclear assembly > regulatory GTPase (NUG2)
Identifier: 17.1.2.2.1.15
Parent bin: Protein biosynthesis > ribosome biogenesis > large ribosomal subunit (LSU) > LSU processome > pre-60S ribosomal subunit nuclear assembly
